Organism: Mimulus guttatus
Source: PlantRegMap
Method: promoter scan with the factor's binding motif, no further support

Genes with the motif in their promoter (720):
Migut.A00139, Migut.A00144, Migut.A00298, Migut.A00351, Migut.A00411, Migut.A00435, Migut.A00492, Migut.A00532, Migut.A00583, Migut.A00588, Migut.A00591, Migut.A00666, Migut.A00762, Migut.A00776, Migut.A00831, Migut.A00835, Migut.A00840, Migut.A00858, Migut.A00860, Migut.A00861, Migut.A00869, Migut.A00870, Migut.A00956, Migut.A00965, Migut.A00980,
Migut.A01127, Migut.A01156, Migut.A01164, Migut.A01166, Migut.A01170, Migut.A01171, Migut.A01191, Migut.A01198, Migut.A01204, Migut.B00066, Migut.B00123, Migut.B00168, Migut.B00200, Migut.B00338, Migut.B00347, Migut.B00446, Migut.B00457, Migut.B00458, Migut.B00459, Migut.B00478, Migut.B00517, Migut.B00559, Migut.B00631, Migut.B00738, Migut.B00741,
Migut.B00743, Migut.B00773, Migut.B00775, Migut.B00777, Migut.B00823, Migut.B00958, Migut.B00978, Migut.B00981, Migut.B00991, Migut.B01006, Migut.B01029, Migut.B01082, Migut.B01151, Migut.B01171, Migut.B01356, Migut.B01357, Migut.B01373, Migut.B01374, Migut.B01378, Migut.B01390, Migut.B01509, Migut.B01536, Migut.B01538, Migut.B01610, Migut.B01696,
Migut.B01786, Migut.B01854, Migut.B01862, Migut.B01863, Migut.B01916, Migut.C00005, Migut.C00013, Migut.C00027, Migut.C00048, Migut.C00055, Migut.C00142, Migut.C00193, Migut.C00282, Migut.C00361, Migut.C00406, Migut.C00415, Migut.C00426, Migut.C00434, Migut.C00470, Migut.C00472, Migut.C00491, Migut.C00534, Migut.C00571, Migut.C00580, Migut.C00601,
Migut.C00615, Migut.C00617, Migut.C00638, Migut.C00642, Migut.C00789, Migut.C00827, Migut.C00877, Migut.C00909, Migut.C01010, Migut.C01052, Migut.C01072, Migut.C01073, Migut.C01178, Migut.C01265, Migut.C01297, Migut.D00053, Migut.D00087, Migut.D00134, Migut.D00214, Migut.D00388, Migut.D00416, Migut.D00499, Migut.D00574, Migut.D00580, Migut.D00605,
Migut.D00655, Migut.D00680, Migut.D00748, Migut.D00753, Migut.D00768, Migut.D00778, Migut.D00846, Migut.D00913, Migut.D00982, Migut.D01019, Migut.D01025, Migut.D01054, Migut.D01108, Migut.D01146, Migut.D01159, Migut.D01161, Migut.D01192, Migut.D01244, Migut.D01464, Migut.D01468, Migut.D01489, Migut.D01493, Migut.D01503, Migut.D01547, Migut.D01562,
Migut.D01575, Migut.D01627, Migut.D01634, Migut.D01696, Migut.D01707, Migut.D01710, Migut.D01755, Migut.D01806, Migut.D01837, Migut.D01839, Migut.D01898, Migut.D01942, Migut.D02002, Migut.D02032, Migut.D02046, Migut.D02064, Migut.D02068, Migut.D02092, Migut.D02107, Migut.D02156, Migut.D02197, Migut.D02207, Migut.D02239, Migut.D02264, Migut.D02337,
Migut.D02393, Migut.D02432, Migut.D02445, Migut.D02490, Migut.D02494, Migut.D02495, Migut.D02515, Migut.D02598, Migut.E00131, Migut.E00138, Migut.E00184, Migut.E00273, Migut.E00396, Migut.E00436, Migut.E00437, Migut.E00450, Migut.E00466, Migut.E00494, Migut.E00499, Migut.E00643, Migut.E00803, Migut.E00811, Migut.E00847, Migut.E00869, Migut.E00882,
Migut.E00901, Migut.E00911, Migut.E00928, Migut.E00972, Migut.E01005, Migut.E01065, Migut.E01080, Migut.E01112, Migut.E01136, Migut.E01171, Migut.E01265, Migut.E01354, Migut.E01358, Migut.E01539, Migut.E01550, Migut.E01590, Migut.E01607, Migut.E01624, Migut.E01639, Migut.E01654, Migut.E01735, Migut.E01751, Migut.E01753, Migut.E01776, Migut.E01783,
Migut.F00031, Migut.F00081, Migut.F00177, Migut.F00347, Migut.F00367, Migut.F00512, Migut.F00513, Migut.F00559, Migut.F00591, Migut.F00611, Migut.F00612, Migut.F00640, Migut.F00641, Migut.F00665, Migut.F00728, Migut.F00795, Migut.F00865, Migut.F00888, Migut.F00946, Migut.F00960, Migut.F00961, Migut.F00962, Migut.F00996, Migut.F01015, Migut.F01082,
Migut.F01105, Migut.F01199, Migut.F01202, Migut.F01266, Migut.F01281, Migut.F01360, Migut.F01366, Migut.F01468, Migut.F01553, Migut.F01574, Migut.F01608, Migut.F01631, Migut.F01660, Migut.F01664, Migut.F01719, Migut.F01796, Migut.F01807, Migut.F01810, Migut.F01951, Migut.F01962, Migut.F02061, Migut.F02134, Migut.G00026, Migut.G00050, Migut.G00055,
Migut.G00172, Migut.G00203, Migut.G00229, Migut.G00320, Migut.G00323, Migut.G00481, Migut.G00482, Migut.G00532, Migut.G00574, Migut.G00652, Migut.G00654, Migut.G00669, Migut.G00704, Migut.G00738, Migut.G00739, Migut.G00781, Migut.G00813, Migut.G00877, Migut.G00878, Migut.G00911, Migut.G00943, Migut.G00945, Migut.G01013, Migut.G01045, Migut.G01053,
Migut.G01065, Migut.G01135, Migut.G01141, Migut.G01198, Migut.G01222, Migut.G01224, Migut.G01259, Migut.G01266, Migut.G01302, Migut.G01337, Migut.H00018, Migut.H00029, Migut.H00161, Migut.H00222, Migut.H00228, Migut.H00249, Migut.H00255, Migut.H00384, Migut.H00402, Migut.H00403, Migut.H00410, Migut.H00417, Migut.H00516, Migut.H00519, Migut.H00531,
Migut.H00541, Migut.H00612, Migut.H00679, Migut.H00700, Migut.H00797, Migut.H00810, Migut.H00938, Migut.H00950, Migut.H00977, Migut.H00978, Migut.H00989, Migut.H01004, Migut.H01032, Migut.H01037, Migut.H01100, Migut.H01135, Migut.H01194, Migut.H01369, Migut.H01382, Migut.H01431, Migut.H01432, Migut.H01515, Migut.H01538, Migut.H01560, Migut.H01584,
Migut.H01622, Migut.H01635, Migut.H01636, Migut.H01652, Migut.H01686, Migut.H01687, Migut.H01804, Migut.H01817, Migut.H01840, Migut.H01868, Migut.H01892, Migut.H01943, Migut.H01954, Migut.H01991, Migut.H02059, Migut.H02124, Migut.H02227, Migut.H02228, Migut.H02305, Migut.H02322, Migut.H02357, Migut.H02404, Migut.H02465, Migut.H02521, Migut.H02539,
Migut.H02553, Migut.I00028, Migut.I00032, Migut.I00082, Migut.I00124, Migut.I00140, Migut.I00148, Migut.I00159, Migut.I00161, Migut.I00172, Migut.I00219, Migut.I00259, Migut.I00284, Migut.I00287, Migut.I00288, Migut.I00295, Migut.I00296, Migut.I00301, Migut.I00316, Migut.I00321, Migut.I00341, Migut.I00360, Migut.I00383, Migut.I00391, Migut.I00427,
Migut.I00501, Migut.I00513, Migut.I00515, Migut.I00535, Migut.I00567, Migut.I00589, Migut.I00672, Migut.I00680, Migut.I00706, Migut.I00718, Migut.I00727, Migut.I00777, Migut.I00849, Migut.I00855, Migut.I00939, Migut.I00998, Migut.I01097, Migut.I01120, Migut.I01122, Migut.J00011, Migut.J00051, Migut.J00075, Migut.J00083, Migut.J00094, Migut.J00095,
Migut.J00191, Migut.J00194, Migut.J00195, Migut.J00196, Migut.J00214, Migut.J00224, Migut.J00245, Migut.J00282, Migut.J00392, Migut.J00438, Migut.J00445, Migut.J00456, Migut.J00485, Migut.J00543, Migut.J00620, Migut.J00709, Migut.J00730, Migut.J00833, Migut.J00860, Migut.J00883, Migut.J00887, Migut.J00916, Migut.J00934, Migut.J01035, Migut.J01094,
Migut.J01106, Migut.J01110, Migut.J01128, Migut.J01131, Migut.J01141, Migut.J01144, Migut.J01145, Migut.J01256, Migut.J01283, Migut.J01288, Migut.J01351, Migut.J01418, Migut.J01423, Migut.J01556, Migut.J01558, Migut.J01660, Migut.J01703, Migut.J01761, Migut.J01778, Migut.J01798, Migut.J01833, Migut.K00032, Migut.K00038, Migut.K00240, Migut.K00273,
Migut.K00286, Migut.K00299, Migut.K00391, Migut.K00402, Migut.K00403, Migut.K00412, Migut.K00446, Migut.K00533, Migut.K00544, Migut.K00674, Migut.K00706, Migut.K00720, Migut.K00723, Migut.K00725, Migut.K00726, Migut.K00856, Migut.K00868, Migut.K00938, Migut.K00949, Migut.K00988, Migut.K01002, Migut.K01121, Migut.K01130, Migut.K01168, Migut.K01172,
Migut.K01178, Migut.K01204, Migut.K01209, Migut.K01228, Migut.K01352, Migut.K01416, Migut.K01421, Migut.K01422, Migut.K01429, Migut.L00065, Migut.L00086, Migut.L00164, Migut.L00228, Migut.L00249, Migut.L00259, Migut.L00265, Migut.L00299, Migut.L00351, Migut.L00386, Migut.L00402, Migut.L00403, Migut.L00410, Migut.L00411, Migut.L00494, Migut.L00502,
Migut.L00661, Migut.L00703, Migut.L00721, Migut.L00722, Migut.L00761, Migut.L00838, Migut.L00853, Migut.L00952, Migut.L00964, Migut.L00997, Migut.L01049, Migut.L01190, Migut.L01274, Migut.L01279, Migut.L01318, Migut.L01417, Migut.L01471, Migut.L01669, Migut.L01722, Migut.L01739, Migut.L01806, Migut.L01814, Migut.L01825, Migut.L01827, Migut.L01829,
Migut.L01854, Migut.L01955, Migut.L01959, Migut.L01971, Migut.L01979, Migut.L02028, Migut.L02029, Migut.L02038, Migut.M00068, Migut.M00115, Migut.M00139, Migut.M00206, Migut.M00258, Migut.M00284, Migut.M00313, Migut.M00318, Migut.M00324, Migut.M00389, Migut.M00390, Migut.M00515, Migut.M00535, Migut.M00536, Migut.M00537, Migut.M00546, Migut.M00557,
Migut.M00610, Migut.M00618, Migut.M00677, Migut.M00735, Migut.M00801, Migut.M00893, Migut.M00946, Migut.M00994, Migut.M01019, Migut.M01033, Migut.M01037, Migut.M01085, Migut.M01113, Migut.M01114, Migut.M01181, Migut.M01210, Migut.M01226, Migut.M01235, Migut.M01268, Migut.M01300, Migut.M01321, Migut.M01384, Migut.M01425, Migut.M01461, Migut.M01560,
Migut.M01679, Migut.M01838, Migut.M01843, Migut.M01875, Migut.M01881, Migut.N00031, Migut.N00075, Migut.N00116, Migut.N00144, Migut.N00292, Migut.N00293, Migut.N00313, Migut.N00315, Migut.N00389, Migut.N00440, Migut.N00460, Migut.N00500, Migut.N00522, Migut.N00556, Migut.N00583, Migut.N00587, Migut.N00599, Migut.N00720, Migut.N00778, Migut.N00827,
Migut.N00843, Migut.N00892, Migut.N00925, Migut.N00991, Migut.N01018, Migut.N01124, Migut.N01169, Migut.N01230, Migut.N01239, Migut.N01283, Migut.N01308, Migut.N01312, Migut.N01328, Migut.N01344, Migut.N01372, Migut.N01394, Migut.N01396, Migut.N01402, Migut.N01584, Migut.N01656, Migut.N01660, Migut.N01715, Migut.N01808, Migut.N01821, Migut.N01832,
Migut.N01946, Migut.N01954, Migut.N01958, Migut.N02024, Migut.N02059, Migut.N02065, Migut.N02073, Migut.N02087, Migut.N02177, Migut.N02224, Migut.N02259, Migut.N02273, Migut.N02289, Migut.N02290, Migut.N02336, Migut.N02376, Migut.N02410, Migut.N02411, Migut.N02433, Migut.N02439, Migut.N02502, Migut.N02544, Migut.N02587, Migut.N02646, Migut.N02649,
Migut.N02659, Migut.N02685, Migut.N02716, Migut.N02744, Migut.N02780, Migut.N02803, Migut.N02810, Migut.N02977, Migut.N03041, Migut.N03056, Migut.N03076, Migut.N03078, Migut.N03109, Migut.N03131, Migut.N03171, Migut.N03223, Migut.N03228, Migut.N03238, Migut.N03239, Migut.N03262, Migut.N03269, Migut.N03305, Migut.N03328, Migut.O00075, Migut.O00115,
Migut.O00168, Migut.O00169, Migut.O00190, Migut.O00272, Migut.O00330, Migut.O00405, Migut.O00414, Migut.O00463, Migut.O00473, Migut.O00522, Migut.O00576, Migut.O00692, Migut.O00788, Migut.O00803, Migut.O00850, Migut.O00855, Migut.O00879, Migut.O00939, Migut.O00944, Migut.O00972

Regulon: Migut.J00088 targets
